One subsystem of AGORA2 Collinsella aerofaciens ERR1204034, a genome-scale metabolic model of Collinsella aerofaciens ERR1204034, version 2.01: 10 reactions and 12 genes.

- H2O + Lactose 6-phosphate ⇌ 6-Phospho-D-galactose + D-glucose in the cytosol. 6-phospho-beta-galactosidase (EC 3.2.1.85), no gene assigned.
- H2O + Lactose 6-phosphate ⇌ 6-Phospho-D-galactose + beta D-glucose in the cytosol. 6-phospho-beta-galactosidase (EC 3.2.1.85), encoded by ERR1204034.contigs.RAST.CDS.210 or ERR1204034.contigs.RAST.CDS.204 or ERR1204034.contigs.RAST.CDS.206.
- 6-Phospho-D-galactose ⇌ D-Tagatose 6-phosphate in the cytosol. galactose-6-phosphate isomerase (EC 5.3.1.26), encoded by ERR1204034.contigs.RAST.CDS.199 or ERR1204034.contigs.RAST.CDS.198.
- H2O + Lactose → D-Galactose + D-glucose in the cytosol. b-galactosidase (EC 3.2.1.23), encoded by ERR1204034.contigs.RAST.CDS.665.
- ATP + D-Galactose → ADP + D-galactopyranose 1-phosphate + H+ in the cytosol. Galactokinase (EC 2.7.1.6), encoded by ERR1204034.contigs.RAST.CDS.193.
- D-galactopyranose 1-phosphate + H+ + UTP ⇌ Diphosphate + UDP-D-galactose(2-) in the cytosol. Galactose-1-Phosphate Uridylyltransferase (EC 2.7.7.10, 2.7.7.64), encoded by ERR1204034.contigs.RAST.CDS.270 or ERR1204034.contigs.RAST.CDS.194.
- UDPglucose ⇌ UDP-D-galactose(2-) in the cytosol. UDPglucose 4-Epimerase (EC 5.1.3.2), encoded by ERR1204034.contigs.RAST.CDS.76.
- D-galactopyranose 1-phosphate + UDPglucose ⇌ D-Glucose 1-phosphate + UDP-D-galactose(2-) in the cytosol. UDPglucose-Hexose-1-Phosphate Uridylyltransferase (EC 2.7.7.12), no gene assigned.
- D-Glucose 1-phosphate + H+ + UTP ⇌ Diphosphate + UDPglucose in the cytosol. UTP-Glucose-1-Phosphate Uridylyltransferase (EC 2.7.7.9), encoded by ERR1204034.contigs.RAST.CDS.1632.
- D-Tagatose 1,6-biphosphate ⇌ Dihydroxyacetone phosphate + Glyceraldehyde 3-phosphate in the cytosol. Tagatose-bisphosphate aldolase (EC 4.1.2.40), encoded by ERR1204034.contigs.RAST.CDS.188.

Genes: ERR1204034.contigs.RAST.CDS.210, ERR1204034.contigs.RAST.CDS.204, ERR1204034.contigs.RAST.CDS.206, ERR1204034.contigs.RAST.CDS.199, ERR1204034.contigs.RAST.CDS.198, ERR1204034.contigs.RAST.CDS.193, ERR1204034.contigs.RAST.CDS.270, ERR1204034.contigs.RAST.CDS.194, ERR1204034.contigs.RAST.CDS.1632, ERR1204034.contigs.RAST.CDS.665, ERR1204034.contigs.RAST.CDS.188, ERR1204034.contigs.RAST.CDS.76

Subsystem: Galactose metabolism